Carbon fixation in photosynthetic organisms - Actinomyces sp. Chiba101
KEGG pathway actc00710
Organism: Actinomyces sp. Chiba101 (Prokaryotes > Bacteria > Actinomycetota > Actinomyces)
Genes are placed on KEGG's reference pathway by orthology. The organism may not use every step.
Class: Metabolism > Energy metabolism

## Reductive pentose phosphate cycle (Calvin cycle) (module M00165, partly present)
(1) CO2 + D-Ribulose 1,5-bisphosphate => 3-Phospho-D-glycerate. Reaction R00024. No gene is listed for this step.
(2) 3-Phospho-D-glycerate => 3-Phospho-D-glyceroyl phosphate. ATP + 3-Phospho-D-glycerate <=> ADP + 3-Phospho-D-glyceroyl phosphate (R01512, EC 2.7.2.3). Catalysed by phosphoglycerate kinase: CHIBA101_1204.
(3) 3-Phospho-D-glyceroyl phosphate => D-Glyceraldehyde 3-phosphate. D-Glyceraldehyde 3-phosphate + Orthophosphate + NAD+ <=> 3-Phospho-D-glyceroyl phosphate + NADH + H+ (R01061, EC 1.2.1.12). Catalysed by glyceraldehyde 3-phosphate dehydrogenase (phosphorylating): CHIBA101_1203.
(4) D-Glyceraldehyde 3-phosphate <=> Glycerone phosphate (R01015, EC 5.3.1.1). Catalysed by triosephosphate isomerase (TIM): CHIBA101_1205.
(5) D-Glyceraldehyde 3-phosphate + Glycerone phosphate => D-Fructose 1,6-bisphosphate. D-Fructose 1,6-bisphosphate <=> Glycerone phosphate + D-Glyceraldehyde 3-phosphate (R01068, EC 4.1.2.13). Catalysed by fructose-bisphosphate aldolase, class I: CHIBA101_0058; fructose-bisphosphate aldolase, class II: CHIBA101_0344.
(6) D-Fructose 1,6-bisphosphate => D-Fructose 6-phosphate. Reaction R00762. No gene is listed for this step.
(7) D-Fructose 6-phosphate + D-Glyceraldehyde 3-phosphate <=> D-Erythrose 4-phosphate + D-Xylulose 5-phosphate (R01067, EC 2.2.1.1). Catalysed by transketolase: CHIBA101_0519, CHIBA101_2388, CHIBA101_2389.
(8) D-Erythrose 4-phosphate + Glycerone phosphate => Sedoheptulose 1,7-bisphosphate. Sedoheptulose 1,7-bisphosphate <=> Glycerone phosphate + D-Erythrose 4-phosphate (R01829, EC 4.1.2.13). Catalysed by fructose-bisphosphate aldolase, class I: CHIBA101_0058; fructose-bisphosphate aldolase, class II: CHIBA101_0344.
(9) From the product of step 7: D-Erythrose 4-phosphate + D-Fructose 6-phosphate => Sedoheptulose 7-phosphate + D-Glyceraldehyde 3-phosphate. Sedoheptulose 7-phosphate + D-Glyceraldehyde 3-phosphate <=> D-Erythrose 4-phosphate + D-Fructose 6-phosphate (R08575, EC 2.2.1.2). Catalysed by transaldolase: CHIBA101_0667.
(10) From the product of step 8: Sedoheptulose 1,7-bisphosphate => Sedoheptulose 7-phosphate. Reaction R01845. No gene is listed for this step.
(11) Sedoheptulose 7-phosphate + D-Glyceraldehyde 3-phosphate <=> D-Ribose 5-phosphate + D-Xylulose 5-phosphate (R01641, EC 2.2.1.1). Catalysed by transketolase: CHIBA101_0519, CHIBA101_2388, CHIBA101_2389.
(12) D-Ribose 5-phosphate <=> D-Ribulose 5-phosphate (R01056, EC 5.3.1.6). Catalysed by ribose 5-phosphate isomerase B: CHIBA101_0520, CHIBA101_1804.
(13) From the product of step 11: D-Xylulose 5-phosphate => D-Ribulose 5-phosphate. D-Ribulose 5-phosphate <=> D-Xylulose 5-phosphate (R01529, EC 5.1.3.1). Catalysed by ribulose-phosphate 3-epimerase: CHIBA101_1283.
(14) D-Ribulose 5-phosphate => D-Ribulose 1,5-bisphosphate. Reaction R01523. No gene is listed for this step.

## Further reactions
* Oxaloacetate => (S)-Malate. (S)-Malate + NAD+ <=> Oxaloacetate + NADH + H+ (R00342, EC 1.1.1.37). Catalysed by malate dehydrogenase: CHIBA101_0785.
* Pyruvate => Phosphoenolpyruvate. ATP + Pyruvate + Orthophosphate <=> AMP + Phosphoenolpyruvate + Diphosphate (R00206, EC 2.7.9.1). Catalysed by pyruvate, orthophosphate dikinase: CHIBA101_0447.
